Organism: Petunia axillaris
Source: MapMan bin assignment (PLAZA 5.0)

Genes assigned to this bin (1):
- Peaxi162Scf00299g00339

MapMan bin: Redox homeostasis > ascorbate-based redox regulation > ascorbate metabolism > L-galactose biosynthesis pathway > L-galactose dehydrogenase (GalDH)
Identifier: 10.5.6.1.7
Parent bin: Redox homeostasis > ascorbate-based redox regulation > ascorbate metabolism > L-galactose biosynthesis pathway
